Gluconeogenesis in Halobaculum gomorrense

Class: Carbohydrate biosynthesis. Proteins placed by automatic annotation (unreviewed entries).

Member: pyruvate, water dikinase (EC 2.7.9.2). Genes: SAMN05443636_1431 (A0A1M5P2B4)
  pyruvate + ATP + H2O = phosphoenolpyruvate + AMP + phosphate + 2 H(+) [RHEA:11364]
Member: glucose-6-phosphate isomerase (EC 5.3.1.9). Genes: pgi (SAMN05443636_0840, A0A1M5M0A5)
  alpha-D-glucose 6-phosphate = beta-D-fructose 6-phosphate [RHEA:11816]
Member: triose-phosphate isomerase (EC 5.3.1.1). Genes: tpiA (SAMN05443636_2008, A0A1M5R1P3)
  D-glyceraldehyde 3-phosphate = dihydroxyacetone phosphate [RHEA:18585]
